A KEGG organism pathway
Organism: Vibrio cholerae O1 O395 (Prokaryotes > Bacteria > other Gammaproteobacteria > Vibrio)
The steps and any description are KEGG's general ones. This genome's genes are matched to them by orthology.

## Reactions
* Selenate => Adenylyl selenate. ATP + Selenate <=> Diphosphate + Adenylyl selenate (R04929, EC 2.7.7.4). Catalysed by sulfate adenylyltransferase subunit 1: cysN (VC0395_A2136); sulfate adenylyltransferase subunit 2: cysD (VC0395_A2137).
* L-Selenocysteine => L-Selenocystathionine. O-Phosphorylhomoserine + L-Selenocysteine <=> L-Selenocystathionine + Orthophosphate (R04944, EC 2.5.1.48). Catalysed by cystathionine gamma-synthase: metB (VC0395_A2256).
* L-Selenocystathionine => Selenohomocysteine. L-Selenocystathionine + H2O <=> Selenohomocysteine + Ammonia + Pyruvate (R04941, EC 4.4.1.13). Catalysed by cysteine-S-conjugate beta-lyase: metC (VC0395_A1276).
* Selenohomocysteine => L-Selenomethionine. Selenohomocysteine + 5-Methyltetrahydropteroyltri-L-glutamate <=> L-Selenomethionine + Tetrahydropteroyltri-L-glutamate (R09365, EC 2.1.1.13, 2.1.1.14). Catalysed by 5-methyltetrahydrofolate--homocysteine methyltransferase: metH (VC0395_A2808); 5-methyltetrahydropteroyltriglutamate--homocysteine methyltransferase: metE (VC0395_A1308).
* L-Selenomethionine => Selenomethionyl-tRNA(Met). ATP + L-Selenomethionine + tRNA(Met) <=> AMP + Diphosphate + Selenomethionyl-tRNA(Met) (R04773, EC 6.1.1.10). Catalysed by methionyl-tRNA synthetase: metG (VC0395_A0554).
* L-Selenocysteine => L-Selenocystathionine. O-Succinyl-L-homoserine + L-Selenocysteine <=> L-Selenocystathionine + Succinate (R04946, EC 2.5.1.48). Catalysed by cystathionine gamma-synthase: metB.
* Selenite => Hydrogen selenide. Hydrogen selenide + 3 NADP+ + 3 H2O <=> Selenite + 3 NADPH + 5 H+ (R03596, EC 1.8.1.9). Catalysed by thioredoxin reductase (NADPH): trxB (VC0395_A0803).
* Methylselenic acid => Methaneselenol. 2 NADPH + 2 H+ + Methylselenic acid <=> 2 NADP+ + 2 H2O + Methaneselenol (R09372, EC 1.8.1.9). Catalysed by thioredoxin reductase (NADPH): trxB.

The pathway described above: Selenocompound metabolism - Vibrio cholerae O1 O395
KEGG pathway vco00450
Class: Metabolism > Metabolism of other amino acids
